MapMan bin: Nucleotide metabolism > pyrimidines > catabolism > pseudouridine catabolic pathway > pseudouridine kinase (PUKI)
Species: Setaria viridis
Database: MapMan bin assignment (PLAZA 5.0)
Identifier: 6.2.4.7.1
Parent bin: Nucleotide metabolism > pyrimidines > catabolism > pseudouridine catabolic pathway

Genes assigned to this bin (1):
- LOC117850521 (pseudouridine kinase)
